UMP biosynthesis I

Organism: Amborella trichopoda
Source: AmborellaCyc enzyme list, placed on PMN pathways by enzyme name (computationally predicted pathway/genome database)

Reactions in order:
1. 2 ATP + L-glutamine + hydrogen carbonate + H2O => L-glutamate + carbamoyl phosphate + 2 ADP + phosphate + 2 H+ (EC 6.3.5.5; CARBPSYN-RXN)
   enzyme: carbamoyl phosphate synthetase, encoded by V1.0_SCAFFOLD00013.171, V1.0_SCAFFOLD00020.98, V1.0_SCAFFOLD00039.199
2. L-aspartate + carbamoyl phosphate => H+ + N-carbamoyl-L-aspartate + phosphate (EC 2.1.3.2; ASPCARBTRANS-RXN)
   enzyme: aspartate carbamoyltransferase, encoded by V1.0_SCAFFOLD00030.39
3. H+ + N-carbamoyl-L-aspartate => (S)-dihydroorotate + H2O (EC 3.5.2.3; DIHYDROOROT-RXN)
   enzyme: dihydroorotase, encoded by V1.0_SCAFFOLD00068.123
4. an electron-transfer quinone + (S)-dihydroorotate [in] => an electron-transfer quinol + orotate [in] (EC 1.3.5.2; DIHYDROOROTATE-DEHYDROGENASE-RXN; location: inner membrane (sensu Gram-negative Bacteria))
   enzyme: dihydroorotate dehydrogenase, encoded by V1.0_SCAFFOLD00029.19
5. 5-phospho-α-D-ribose 1-diphosphate + orotate => orotidine 5'-phosphate + diphosphate (EC 2.4.2.10; OROPRIBTRANS-RXN)
   enzyme: orotate phosphoribosyltransferase, encoded by V1.0_SCAFFOLD00036.160
6. orotidine 5'-phosphate + H+ => UMP + CO2 (EC 4.1.1.23; OROTPDECARB-RXN)
   enzyme: orotidine-5'-phosphate decarboxylase, encoded by V1.0_SCAFFOLD00036.160

Genes (7): V1.0_SCAFFOLD00013.171, V1.0_SCAFFOLD00020.98, V1.0_SCAFFOLD00039.199, V1.0_SCAFFOLD00030.39, V1.0_SCAFFOLD00068.123, V1.0_SCAFFOLD00029.19, V1.0_SCAFFOLD00036.160

Identifier: PWY-5686
Synonyms: uridine-5'-phosphate biosynthesis I; de novo biosynthesis of uridine-5'-phosphate I; de novo biosynthesis of uridine-5'-monophosphate I
Pathway class: UMP Biosynthesis
Part of: superpathway of pyrimidine deoxyribonucleotides de novo biosynthesis; superpathway of pyrimidine ribonucleotides de novo biosynthesis
Linked pathways: UMP -> UTP and CTP de novo biosynthesis; L-aspartate -> L-aspartate biosynthesis; L-glutamine -> L-glutamine biosynthesis I
Evidence in the reference record: experimental

Summary (from the reference record of this pathway):
General background: Besides purines (see superpathway of purine nucleotides de novo biosynthesis I) pyrimidines represent the other class of nucleotides found in all living organisms. Pyrimidines belong to the most important cellular components involved in growth, development and reproduction of plants as well as a large number of essential metabolic progressions such as interconversions from sugar to polysaccharides to glycoproteins and phospholipids [PMID 12369616] [PMID 14977572] [PMID 16024685] [PMID 16669783]. The de novo biosynthesis of pyrimidine nucleotide (this pathway) appears to be one of the most ancient biochemical pathways as it is evolutionary conserved in all species. Although the enzymatic steps in this pathway are conserved throughout all living beings some differences in the enzymes are perceptible between plants and other organisms. While in plants the first three steps are catalyzed by three different proteins such as in bacteria mammals proceed via one multifunctional protein, i.e. CAD (Carbamoylphosphate/synthase-Aspartate/transcarbamoylase-Dihydroorotase) [PMID 8619816]. But then, the last two steps of the pathway are carried out by a bi-functional enzyme in plants and mammals (UMP synthetase) [PMID 2876681] [PMID 9490773] whereas bacteria express two separate proteins for that purpose. Insofar, the plant pathway in terms of enzymes resembles a chimera between prokaryotes and other eukaryotic organisms. All the enzymatic steps but one takes place in the chloroplast [PMID 16664505]. The one exception is the reaction catalyzed by dihydroorotate dehydrogenase, forming orotate (OA) from dihydroorotate (DHO) that has been found to occur in the mitochondria. Therefore the de novo pyrimidine biosynthesis pathway is distributed between two different subcellular locations implying the involvement of transporters. These transporters have to organize the transport of DHO into and OR out of the mitochondria to provide the UMP synthase with the substrate for the final reaction that forms UMP. So far, none of those transporters have been identified yet but recent research concerning a large family of nucleoside transporters in Arabidopsis thaliana indicate that some of them may be functional complementary to transporters involved in yeast pyrimidine metabolism such as the yeast uracil permease [PMID 12810710]. About the pathway: The de novo pyrimidine nucleotide biosynthetic pathway comprises of six enzymatic steps converting carbamoyl phosphate (CP), aspartate and 5-phosphoribosyl-1-pyrophosphate (PRPP) to the first pyrimidin, i.e. uridine-5'-monophosphate (UMP). The first enzyme, carbamoylphosphate synthase (CPSase) forms carbamoyl-phosphate which is not only an intermediate of pyrimidine synthesis but also a precursor for arginine biosynthesis I (via L-ornithine). The CPAse in plants consists of two subunits which are encoded by different genes. The small subunit (CarA - At3g27740) of CPAse exhibits glutamine amidotransferase activity (EC 6.3.5.5) whereas the large subunit (CarB - At1g29900) catalyzes the CPAse reaction (see ammonium + CO2 + 2 ATP + H2O → carbamoyl-phosphate + 2 ADP + phosphate + 3 H+) and is discussed as having regulatory properties. However, the enzyme has not yet been isolated and functionally characterized in Arabidosis. The next step catalyzed by aspartate transcarbamoylase (ATCase) condensates CP with aspartate and forms carbamoylaspartate (CA) [PMID 8041358] which is cyclizised in the following reaction top form the pyrimidine ring in dihydroorotate. The cDNA of Arabidopsis thaliana encoding for the corresponding enzyme, i.e. dihydroorotase has been isolated but remains to be characterized. The dihydroorotic dehydrogenase, the enzyme oxidizing dihydroorotate to yield orotate has been identified in Arabidopsis by functional complementation of auxotrophic yeast mutants [PMID 1303803] and its purified form shown to be structurally and biochemically different from the corresponding animal enzyme [PMID 12372626]. The final two steps, the condensation of orotate with PRPP forming orotidine 5'-monophosphate (OMP) followed by the decarboylation or OMP to finally form UMP is carried out by the bi-functional UMP synthase. The gene encoding this enzyme merges orotate phosphoribosyltransferase activity (5'-domain) and orotidylate decarboxylase acitivity (3'-domain) which has been shown by functional complementation in yeast mutants deficient in either one of those activities [PMID 8041358]. This step is considered as the rate-limiting step of the overall de novo biosynthesis of pyrimidine nucleotides [PMID 9490773].
